External stimuli response > biotic stress > pathogen effector
Cyanidioschyzon merolae, MapMan bin assignment (Mercator4 X4, Ensembl Plants 39)

Identifier: 26.6.2
Parent bin: External stimuli response > biotic stress
Child terms with annotated genes: External stimuli response > biotic stress > pathogen effector > ETI (effector-triggered immunity) network (1)

External stimuli response > biotic stress > pathogen effector > ETI (effector-triggered immunity) network (1):
CYME_CMF176C
